One subsystem of EMBL GEMs Actinoalloteichus cyanogriseus NRRL B 2194, a genome-scale metabolic model of Actinoalloteichus cyanogriseus NRRL B 2194: 9 reactions and 12 genes.
The model file names no subsystems; reactions are grouped by the subsystem or pathway that their identifiers have in BiGG, VMH, KEGG or MetaCyc, so a group may be only a fragment of its pathway.

reaction | equation | compartment | EC | gene rule | PMID
Alanyl aminopeptidase (cys-gly) | Cys-Gly + H2O → L-Cysteine + Glycine | cytosol | 3.4.13.18 | WP_026417297.1 or WP_026418200.1 or WP_030105413.1 | -
Cysteine Desulfhydrase | L-Cysteine + H2O → Hydrogen sulfide + Ammonium + Pyruvate | cytosol | 4.4.1.8 | WP_026417995.1 | -
Cysteine synthase | O-Acetyl-L-serine + Hydrogen sulfide → Acetate + L-Cysteine + H+ | cytosol | 2.5.1.65 | WP_026417193.1 or WP_026420133.1 or WP_035275781.1 | -
Sulfate adenyltransferase | ATP + GTP + H2O + Sulfate → Adenosine 5'-phosphosulfate + GDP + Phosphate + Diphosphate | cytosol | 2.7.7.4 | WP_016698485.1 | -
Adenylyl-sulfate kinase | Adenosine 5'-phosphosulfate + ATP → ADP + H+ + 3'-Phosphoadenylyl sulfate | cytosol | 2.7.1.25 | - | -
Phosphoadenylyl-sulfate reductase (thioredoxin) | 3'-Phosphoadenylyl sulfate + Reduced thioredoxin → 2 H+ + Adenosine 3',5'-bisphosphate + Sulfite + Oxidized thioredoxin | cytosol | 1.8.4.8 | WP_030105483.1 or WP_051314197.1 | -
3',5'-bisphosphate nucleotidase | H2O + Adenosine 3',5'-bisphosphate → AMP + Phosphate | cytosol | 3.1.3.7 | - | -
Serine O-acetyltransferase | Acetyl-CoA + L-Serine ⇌ O-Acetyl-L-serine + CoA | cytosol | 2.3.1.30 | WP_026418816.1 | -
O-acetyl-L-serine sulfhydrylase | O-Acetyl-L-serine + Thiosulfate → Acetate + S-Sulfo-L-cysteine | cytosol | 2.5.1.47 | WP_030226397.1 | -

Genes: WP_026417297.1, WP_026418200.1, WP_030105413.1, WP_026417995.1, WP_026417193.1, WP_026420133.1, WP_035275781.1, WP_030105483.1, WP_051314197.1, WP_016698485.1, WP_026418816.1, WP_030226397.1

Subsystem: Cysteine Metabolism